Organism: Glycine max
Source: PlantGSEA

Genes (6):
- Glyma01g20440
- Glyma02g11040
- Glyma12g24570
- Glyma05g34280
- Glyma08g05390
- Glyma07g03280

Gene set: BED-TYPE_(ZN)
BED-type (Zn) Transcription Factor Gene Family
